N(7)-methylguanine-tRNA biosynthesis in Oricola cellulosilytica

Class: tRNA modification. Proteins placed by automatic annotation (unreviewed entries).

Member: tRNA (guanine(46)-N(7))-methyltransferase (EC 2.1.1.33). Genes: trmB (E0D97_02615, A0A4R0PIM0)
  guanosine(46) in tRNA + S-adenosyl-L-methionine = N(7)-methylguanosine(46) in tRNA + S-adenosyl-L-homocysteine [RHEA:42708]
